D-Alanine metabolism in Brucella oryzae
Subsystem of 335286.3 (emmamglass/ProbioticsAndWomensHealth), a genome-scale metabolic model of Brucella oryzae. It holds 4 reactions and 8 genes.
The model file names no subsystems; reactions are grouped by the subsystem or pathway that their identifiers have in BiGG, VMH, KEGG or MetaCyc, so a group may be only a fragment of its pathway.
Gene identifiers with a prefix, such as oan:Oant_1445, appear to be sequence matches in KEGG and can belong to other species.

reaction | equation | compartment | EC | gene rule | PMID
rxn38030_c: ALAR | L-Alanine ⇌ D-Alanine | cytosol | 5.1.1.1 | oan:Oant_1445 or rrs:RoseRS_2559 | -
rxn27774_c: D-Alanine Aminotransferase | D-Alanine + 2-Oxoglutarate ⇌ Pyruvate + D-Glutamate | cytosol | 2.6.1.21 | oan:Oant_3562 or oan:Oant_1427 | -
rxn38070_c: ALAALAr | ATP + 2 D-Alanine → ADP + Phosphate + H+ + Ala-Ala | cytosol | 6.3.2.4 | oan:Oant_1747 or mmn:midi_01206 or bmr:BMI_I1282 | -
rxn06227_c: D-Alanine:poly(ribitol phosphate) ligase (AMP-forming) | (Ribitol phosphate)n + ATP + D-Alanine ⇌ O-D-Alanyl-poly(ribitol phosphate) + PPi + AMP + H+ | cytosol | 6.1.1.13 | metx:A3862_01335 | -